Pathway: Quorum sensing - Streptomyces malaysiensis HNM0141
KEGG pathway ssoi02024
Organism: Streptomyces malaysiensis HNM0141 (Prokaryotes > Bacteria > Actinomycetota > Streptomyces)
The steps and any description are KEGG's general ones. This genome's genes are matched to them by orthology.
Class: Cellular Processes > Cellular community - prokaryotes

Genes
- I1A49_04045: phospholipase C, phosphocholine-specific [K01114; EC 3.1.4.3]
- I1A49_18320: alkaline phosphatase family protein [K01114; EC 3.1.4.3]
- I1A49_45015: phospholipase C, phosphocholine-specific [K01114; EC 3.1.4.3]
- I1A49_45020: DUF756 domain-containing protein [K01114; EC 3.1.4.3]
- I1A49_06385: cellulase family glycosylhydrolase [K01218; EC 3.2.1.78]
- ribA (I1A49_11040): GTP cyclohydrolase II [K01497; EC 3.5.4.25]
- I1A49_14805: GTP cyclohydrolase II [K01497; EC 3.5.4.25]
- I1A49_21740: glutamate decarboxylase [K01580; EC 4.1.1.15]
- I1A49_09940: 3-deoxy-7-phosphoheptulonate synthase [K01626; EC 2.5.1.54]
- I1A49_11220: 3-deoxy-7-phosphoheptulonate synthase [K01626; EC 2.5.1.54]
- I1A49_13415: 3-deoxy-7-phosphoheptulonate synthase class II [K01626; EC 2.5.1.54]
- I1A49_32710: 3-deoxy-7-phosphoheptulonate synthase class II [K01626; EC 2.5.1.54]
- I1A49_12995: anthranilate synthase component I [K01657; EC 4.1.3.27]
- I1A49_15095: pectate lyase [K01728; EC 4.2.2.2]
- I1A49_00250: long-chain fatty acid--CoA ligase [K01897; EC 6.2.1.3]
- I1A49_05130: long-chain fatty acid--CoA ligase [K01897; EC 6.2.1.3]
- I1A49_07180: long-chain fatty acid--CoA ligase [K01897; EC 6.2.1.3]
- I1A49_07225: acyl-CoA synthetase [K01897; EC 6.2.1.3]
- I1A49_07675: AMP-binding protein [K01897; EC 6.2.1.3]
- I1A49_09760: long-chain fatty acid--CoA ligase [K01897; EC 6.2.1.3]
- I1A49_10100: AMP-binding protein [K01897; EC 6.2.1.3]
- I1A49_11175: AMP-binding protein [K01897; EC 6.2.1.3]
- I1A49_13490: long-chain fatty acid--CoA ligase [K01897; EC 6.2.1.3]
- I1A49_16310: long-chain fatty acid--CoA ligase [K01897; EC 6.2.1.3]
- I1A49_17430: acyl--CoA ligase [K01897; EC 6.2.1.3]
- I1A49_34715: long-chain fatty acid--CoA ligase [K01897; EC 6.2.1.3]
- I1A49_41260: acyl--CoA ligase [K01897; EC 6.2.1.3]
- I1A49_46430: long-chain fatty acid--CoA ligase [K01897; EC 6.2.1.3]
- I1A49_47070: long-chain fatty acid--CoA ligase [K01897; EC 6.2.1.3]
- I1A49_12815: branched-chain amino acid ABC transporter substrate-binding protein [K01999]
- I1A49_20725: ABC transporter substrate-binding protein [K01999]
- I1A49_35260: ABC transporter permease [K02034]
- I1A49_42420: ABC transporter permease [K02034]
- I1A49_06970: ABC transporter ATP-binding protein [K02052]
- I1A49_42040: ABC transporter permease [K02053]
- I1A49_45035: extracellular solute-binding protein [K02055]
- secA (I1A49_19355): preprotein translocase subunit SecA [K03070; EC 7.4.2.8]
- secE (I1A49_26200): preprotein translocase subunit SecE [K03073]
- secG (I1A49_12580): preprotein translocase subunit SecG [K03075]
- secY (I1A49_26405): preprotein translocase subunit SecY [K03076]
- ffh (I1A49_31465): signal recognition particle protein [K03106; EC 3.6.5.4]
- ftsY (I1A49_31435): fused signal recognition particle receptor [K03110]
- yajC (I1A49_36305): preprotein translocase subunit YajC [K03210]
- I1A49_22185: Crp/Fnr family transcriptional regulator [K10914]
- I1A49_02550: antibiotic biosynthesis monooxygenase [K11530; EC 5.3.1.32]
- ribD (I1A49_22695): bifunctional diaminohydroxyphosphoribosylaminopyrimidine deaminase/5-amino-6-(5-phosphoribosylamino)uracil reductase RibD [K11752; EC 3.5.4.26, 1.1.1.193]
- ribD (I1A49_36670): bifunctional diaminohydroxyphosphoribosylaminopyrimidine deaminase/5-amino-6-(5-phosphoribosylamino)uracil reductase RibD [K11752; EC 3.5.4.26, 1.1.1.193]
- secD (I1A49_15230): SecD/SecF fusion protein [K12257]
- I1A49_13935: MBL fold metallo-hydrolase [K13075; EC 3.1.1.81]
- I1A49_29020: ABC transporter substrate-binding protein [K15580]
- I1A49_21185: M4 family metallopeptidase [K20273]
